One subsystem of EMBL GEMs Microvirga lotononidis WSM3557, a genome-scale metabolic model of Microvirga lotononidis WSM3557: 5 reactions and 2 genes.
The model file names no subsystems; reactions are grouped by the subsystem or pathway that their identifiers have in BiGG, VMH, KEGG or MetaCyc, so a group may be only a fragment of its pathway.

reaction | equation | compartment | EC | gene rule | PMID
Acetyl CoA C acyltransferase  decanoyl CoA | Acetyl-CoA + Decanoyl CoA <=> 3-Oxododecanoyl-CoA + CoA | cytosol | 2.3.1.16 | - | -
Acetyl CoA C acyltransferase  dodecanoyl CoA | Acetyl-CoA + Dodecanoyl CoA n C120CoA <=> 3-Oxotetradecanoyl-CoA + CoA | cytosol | - | - | -
Acyl CoA dehydrogenase  2 methylbutnoyl CoA | O2 + 2 2-Methylbutanoyl-CoA => 2 H2O + 2 Trans-2-Methylbut-2-enoyl-CoA | cytosol | 1.3.99.2 | WP_009490152.1 or WP_040638957.1 | -
Acyl CoA dehydrogenase  decanoyl CoA | NAD+ + Decanoyl CoA <=> Trans-Dec-2-enoyl-CoA + H+ + NADH | cytosol | 1.1.1, 1.3.99.3 | WP_040638957.1 | -
Acyl CoA dehydrogenase  dodecanoyl CoA | NAD+ + Dodecanoyl CoA n C120CoA <=> H+ + NADH + Trans Dodec 2 enoyl CoA | cytosol | - | WP_040638957.1 | -

Subsystem: Lipids